ST8SIA2: predicted functional interactions
Reactome functional interaction network. Organism: Homo sapiens.

ST8SIA2 has a predicted functional interaction (classifier score) with ST8SIA4 (0.95).